Organism: Phyllobacterium phragmitis. Proteins placed by automatic annotation (unreviewed entries).

Sub-pathway: malonyl-CoA from acetyl-CoA
Step 1 of 1: biotin carboxylase (EC 6.3.4.14). Genes: accC (C5748_17900, A0A2S9INC7)
  N(6)-biotinyl-L-lysyl-[protein] + hydrogencarbonate + ATP = N(6)-carboxybiotinyl-L-lysyl-[protein] + ADP + phosphate + H(+) [RHEA:13501]
Step 1 of 1: acetyl-CoA carboxytransferase (EC 2.1.3.15). Genes: accD (C5748_07040, A0A2S9IUX2), accA (C5748_07430, A0A2S9IV87)
  N(6)-carboxybiotinyl-L-lysyl-[protein] + acetyl-CoA = N(6)-biotinyl-L-lysyl-[protein] + malonyl-CoA [RHEA:54728]

Pathway: malonyl-CoA biosynthesis (lipid metabolism) in Phyllobacterium phragmitis.
